XMP biosynthesis via de novo pathway in Allosaccharopolyspora coralli

Class: Purine metabolism. Proteins placed by automatic annotation (unreviewed entries).

Sub-pathway: XMP from IMP
Step 1 of 1: IMP dehydrogenase (EC 1.1.1.205). Genes: guaB (GIY23_19830, A0A5Q3QC49)
  IMP + NAD(+) + H2O = XMP + NADH + H(+) [RHEA:11708]
